Carbohydrate-active enzymes of one genome, by CAZy family (locus or protein name [GenBank protein]).
Glycoside Hydrolases (GH) in 42 proteins; GlycosylTransferases (GT) in 64 proteins; Carbohydrate Esterases (CE) in 8 proteins; Carbohydrate-Binding Modules (CBM) in 9 proteins

GH1
  KYT97_05925 [QXW03594.1]
  KYT97_02055 [QXW02923.1]
  KYT97_24085 [QXW01387.1]
GH3
  KYT97_13405 [QXW04917.1]
  KYT97_12545 [QXW04769.1]
  KYT97_24090 [QXW01388.1]
  KYT97_26175 [QXW01755.1]
GH6
  KYT97_09855 [QXW04293.1]
GH13
  KYT97_19905 [QXW00653.1]
  KYT97_06275 (TreY) [QXW03649.1]
  KYT97_26270 [QXW01771.1]
  KYT97_26625 [QXW01833.1]
GH15
  KYT97_22965 (OtsB) [QXW01180.1]
  KYT97_25895 [QXW01703.1]
GH16
  KYT97_28695 [QXW05778.1]
  KYT97_28690 [QXW05777.1]
  KYT97_12995 [QXW04844.1]
GH18
  KYT97_24025 [QXW01376.1]
GH25
  KYT97_19190 [QXW00527.1]
GH43
  KYT97_28240 [QXW05762.1]
GH57
  KYT97_07010 [QXW05388.1]
GH63
  KYT97_19195 [QXW00528.1]
GH65
  KYT97_04390 [QXW03325.1]
GH76
  KYT97_11545 [QXW04594.1]
GH183
  KYT97_17415 [QXW00207.1]
  KYT97_26405 [QXW01796.1]
GHnc
  KYT97_27890 [QXW05756.1]
  KYT97_04140 [QXW03280.1]
  KYT97_07410 [QXW03845.1]
  KYT97_12965 [QXW04840.1]
  KYT97_12005 [QXW04674.1]
  KYT97_28515 [QXW02165.1]
  KYT97_28155 [QXW02100.1]
  KYT97_30160 [QXW02449.1]
  KYT97_28670 [QXW02188.1]
  KYT97_27895 [QXW02054.1]
GHnc+CBM50
  KYT97_02590 [QXW03007.1]
GT1
  KYT97_01305 [QXW02790.1]
  KYT97_25430 [QXW01625.1]
GT2
  KYT97_20865 [QXW00820.1]
  KYT97_20845 [QXW00817.1]
  KYT97_20665 [QXW00791.1]
  KYT97_13005 [QXW05491.1]
  KYT97_18455 [QXW05592.1]
  KYT97_20850 [QXW05634.1]
  KYT97_13340 [QXW04907.1]
  KYT97_07820 [QXW03917.1]
  KYT97_13055 [QXW04854.1]
  KYT97_11995 [QXW04673.1]
  KYT97_13050 [QXW04853.1]
  KYT97_09485 [QXW04228.1]
  KYT97_08630 [QXW04070.1]
  KYT97_09340 [QXW04203.1]
  KYT97_13335 [QXW04906.1]
  KYT97_09825 [QXW04287.1]
  KYT97_09525 (MftF) [QXW04236.1]
  KYT97_00205 [QXW02596.1]
  KYT97_28735 [QXW02198.1]
  KYT97_24040 [QXW01378.1]
  KYT97_25615 [QXW01654.1]
  KYT97_28710 [QXW02193.1]
  KYT97_24640 [QXW01488.1]
  KYT97_28720 [QXW02195.1]
GT2+GT2
  KYT97_12980 [QXW05488.1]
GT4
  KYT97_10720 [QXW04451.1]
  KYT97_11955 [QXW04666.1]
  KYT97_06635 [QXW03710.1]
  KYT97_09850 [QXW04292.1]
  KYT97_07015 [QXW03778.1]
  KYT97_12185 [QXW04706.1]
  KYT97_10540 (MshA) [QXW04418.1]
  KYT97_13450 [QXW04925.1]
  KYT97_09820 [QXW04286.1]
  KYT97_12180 [QXW04705.1]
  KYT97_09830 [QXW04288.1]
  KYT97_10075 [QXW04328.1]
  KYT97_02120 [QXW02929.1]
  KYT97_27935 (GlgA) [QXW02062.1]
  KYT97_28700 [QXW02191.1]
GT14
  KYT97_13040 [QXW04851.1]
GT20
  KYT97_24540 [QXW05695.1]
  KYT97_12760 [QXW04808.1]
GT28
  KYT97_06485 (MurG) [QXW03688.1]
GT35
  KYT97_26620 (GlgP) [QXW01832.1]
GT39
  KYT97_29050 [QXW02250.1]
GT51
  KYT97_19000 [QXW00492.1]
  KYT97_18700 [QXW05594.1]
  KYT97_21940 [QXW05656.1]
GT53
  KYT97_20735 [QXW00802.1]
  KYT97_05920 [QXW05358.1]
  KYT97_20740 [QXW05627.1]
GT81
  KYT97_27960 [QXW02067.1]
GT85
  KYT97_20765 [QXW05630.1]
GT87
  KYT97_21450 [QXW05646.1]
  KYT97_09655 (fragment) [QXW04258.1]
  KYT97_03150 [QXW03106.1]
GT89
  KYT97_20680 [QXW05624.1]
GT119
  KYT97_06490 (FtsW) [QXW03689.1]
  KYT97_30720 (FtsW) [QXW05816.1]
  KYT97_19665 [QXW00611.1]
GTnc
  KYT97_12075 [QXW04687.1]
CE1
  KYT97_20685 [QXW00794.1]
  KYT97_20690 [QXW00795.1]
  KYT97_06850 [QXW03747.1]
CE4
  KYT97_30675 (PuuE) [QXW02541.1]
CE9
  KYT97_26970 [QXW05735.1]
  KYT97_24455 [QXW05693.1]
CE14
  KYT97_28500 (McA) [QXW05768.1]
  KYT97_28100 (MshB) [QXW02091.1]
CBM13+GHnc
  KYT97_14875 [QXW05178.1]
CBM48+GH13
  KYT97_06270 (GlgX) [QXW03648.1]
  KYT97_07060 (GlgX) [QXW03786.1]
  KYT97_06320 (TreZ) [QXW03657.1]
  KYT97_26630 (GlgB) [QXW01834.1]
CBM50
  KYT97_27165 [QXW05739.1]
  KYT97_23285 [QXW05681.1]
  KYT97_12790 [QXW05482.1]

This is Rhodococcus globerulus D757.